Cofactor and Prosthetic Group Biosynthesis in Chlorobium ferrooxidans DSM 13031
Subsystem of EMBL GEMs Chlorobium ferrooxidans DSM 13031, a genome-scale metabolic model of Chlorobium ferrooxidans DSM 13031. It holds 115 reactions and 90 genes.
The model file names no subsystems; reactions are grouped by the subsystem or pathway that their identifiers have in BiGG, VMH, KEGG or MetaCyc, so a group may be only a fragment of its pathway.

1. Acyl-carrier protein synthase, EC 2.7.8.7
   Apoprotein + CoA -> Acyl carrier protein + H+ + Adenosine 3',5'-bisphosphate  (cytosol)
   Genes: WP_040433304.1

2. 4-amino-4-deoxychorismate synthase, EC 2.6.1.85
   Chorismate + L-Glutamine -> 4-amino-4-deoxychorismate + L-Glutamate  (cytosol)
   Genes: WP_006365630.1

3. 4-aminobenzoate synthase, EC 4.1.3.38
   4-amino-4-deoxychorismate -> 4-Aminobenzoate + H+ + Pyruvate  (cytosol)
   Genes: WP_006365630.1 or WP_006367062.1

4. Dihydropteroate synthase, EC 2.5.1.15
   4-Aminobenzoate + 6-hydroxymethyl-dihydropterin pyrophosphate -> Dihydropteroate + Diphosphate  (cytosol)
   Genes: WP_006365623.1

5. Dihydrofolate synthase, EC 6.3.2.17
   ATP + Dihydropteroate + L-Glutamate -> ADP + 7,8-Dihydrofolate + H+ + Phosphate  (cytosol)
   Genes: WP_006365623.1 or WP_006366035.1

6. Dihydrofolate reductase, EC 1.5.1.3
   7,8-Dihydrofolate + H+ + NADPH <-> NADP+ + 5,6,7,8-Tetrahydrofolate  (cytosol)

7. 1-deoxy-D-xylulose 5-phosphate synthase, EC 2.2.1.7
   Glyceraldehyde 3-phosphate + H+ + Pyruvate -> CO2 + 1-deoxy-D-xylulose 5-phosphate  (cytosol)
   Genes: WP_006365259.1

8. 1-deoxy-D-xylulose reductoisomerase, EC 1.1.1.267
   1-deoxy-D-xylulose 5-phosphate + H+ + NADPH -> 2-C-methyl-D-erythritol 4-phosphate + NADP+  (cytosol)
   Genes: WP_006366739.1

9. 2-C-methyl-D-erythritol 4-phosphate cytidylyltransferase, EC 2.7.7.60
   2-C-methyl-D-erythritol 4-phosphate + CTP + H+ -> 4-(cytidine 5'-diphospho)-2-C-methyl-D-erythritol + Diphosphate  (cytosol)
   Genes: WP_006366691.1

10. 4-(cytidine 5'-diphospho)-2-C-methyl-D-erythritol kinase, EC 2.7.1.148
   4-(cytidine 5'-diphospho)-2-C-methyl-D-erythritol + ATP -> 2-phospho-4-(cytidine 5'-diphospho)-2-C-methyl-D-erythritol + ADP + H+  (cytosol)
   Genes: WP_006366190.1

11. 2-C-methyl-D-erythritol 2,4-cyclodiphosphate synthase, EC 4.6.1.12
   2-phospho-4-(cytidine 5'-diphospho)-2-C-methyl-D-erythritol -> 2-C-methyl-D-erythritol 2,4-cyclodiphosphate + CMP  (cytosol)
   Genes: WP_040432934.1

12. Pyridoxine 5'-phosphate synthase
   1-deoxy-D-xylulose 5-phosphate + NAD+ + O-Phospho-4-hydroxy-L-threonine -> CO2 + H+ + 2 H2O + NADH + Pyridoxine 5'-phosphate + Phosphate  (cytosol)
   Genes: WP_006365264.1 and WP_006366882.1

13. Pyridoxine 5'-phosphate oxidase, EC 1.4.3.5
   O2 + Pyridoxine 5'-phosphate -> Hydrogen peroxide + Pyridoxal 5'-phosphate  (cytosol)
   Genes: WP_006366811.1

14. D-alanine transaminase
   D-Alanine + Pyridoxal 5'-phosphate -> Pyridoxamine 5'-phosphate + Pyruvate  (cytosol)
   Genes: WP_006365450.1

15. Pyridoxamine 5'-phosphate oxidase, EC 1.4.3.5
   H2O + O2 + Pyridoxamine 5'-phosphate -> Hydrogen peroxide + Ammonium + Pyridoxal 5'-phosphate  (cytosol)
   Genes: WP_006366811.1

16. Alanine transaminase
   L-Alanine + Pyridoxal 5'-phosphate -> Pyridoxamine 5'-phosphate + Pyruvate  (cytosol)
   Genes: WP_006365450.1

17. Thiazole phosphate synthesis
   ATP + L-Cysteine + 1-deoxy-D-xylulose 5-phosphate + L-Tyrosine -> 4-Methyl-5-(2-phosphoethyl)-thiazole + L-Alanine + AMP + CO2 + H+ + H2O + Diphosphate + 4-Hydroxy-benzyl alcohol  (cytosol)
   Genes: WP_040432799.1

18. Thiamine-phosphate diphosphorylase, EC 2.5.1.3
   2-Methyl-4-amino-5-hydroxymethylpyrimidine diphosphate + 4-Methyl-5-(2-phosphoethyl)-thiazole + H+ -> Diphosphate + Thiamin monophosphate  (cytosol)
   Genes: WP_006365878.1 or WP_006365879.1

19. Thiamine-phosphate kinase, EC 2.7.4.16
   ATP + Thiamin monophosphate -> ADP + Thiamine diphosphate  (cytosol)
   Genes: WP_006366086.1

20. 2-oxoglutarate decarboxylase, EC 4.1.1.71
   2-Oxoglutarate + H+ + Thiamine diphosphate -> CO2 + Succinate semialdehyde-thiamin diphosphate anion  (cytosol)
   Genes: WP_006365371.1

21. 2-succinyl-6-hydroxy-2,4-cyclohexadiene 1-carboxylate synthase
   Isochorismate + Succinate semialdehyde-thiamin diphosphate anion -> 2-Succinyl-6-hydroxy-2,4-cyclohexadiene-1-carboxylate + Pyruvate + Thiamine diphosphate  (cytosol)
   Genes: WP_006365371.1

22. O-succinylbenzoate-CoA synthase, EC 4.2.1.113
   2-Succinyl-6-hydroxy-2,4-cyclohexadiene-1-carboxylate -> H2O + O-Succinylbenzoate  (cytosol)
   Genes: WP_006365376.1

23. O-succinylbenzoate-CoA ligase, EC 6.2.1.26
   ATP + CoA + O-Succinylbenzoate -> AMP + Diphosphate + O-Succinylbenzoyl-CoA  (cytosol)
   Genes: WP_006365377.1

24. 1,4-dihydroxy-2-napthoyl-CoA synthase
   H+ + O-Succinylbenzoyl-CoA -> 1,4-dihydroxy-2-napthoyl-CoA + H2O  (cytosol)
   Genes: WP_006365375.1

25. 1,4-dihydroxy-2-napthoyl-CoA thioesterase
   1,4-dihydroxy-2-napthoyl-CoA + H2O -> CoA + 1,4-Dihydroxy-2-naphthoate + H+  (cytosol)

26. 1,4-dihydroxy-2-naphthoate octaprenyltransferase
   1,4-Dihydroxy-2-naphthoate + All-trans-Octaprenyl diphosphate -> 2-Demethylmenaquinone 8 + CO2 + H+ + Diphosphate  (cytosol)
   Genes: WP_006366207.1

27. S-adenosylmethione:2-demethylmenaquinone methyltransferase
   2-Demethylmenaquinone 8 + S-Adenosyl-L-methionine -> S-Adenosyl-L-homocysteine + H+ + Menaquinone 8  (cytosol)
   Genes: WP_006367136.1

28. 1,4-dihydroxy-2-naphthoate octaprenyltransferase, EC 2.5.1.74
   1,4-Dihydroxy-2-naphthoate + H+ + All-trans-Octaprenyl diphosphate -> 2-Demethylmenaquinol 8 + CO2 + Diphosphate  (cytosol)
   Genes: WP_006366207.1

29. S-adenosylmethione:2-demthylmenaquinole methyltransferase (menaquinone 8), EC 2.1.1.163
   2-Demethylmenaquinol 8 + S-Adenosyl-L-methionine -> S-Adenosyl-L-homocysteine + H+ + Menaquinol 8  (cytosol)
   Genes: WP_006365545.1 or WP_006366320.1 or WP_006367136.1

30. Naphthoate synthase, EC 4.1.3.36
   O-Succinylbenzoyl-CoA -> CoA + 1,4-Dihydroxy-2-naphthoate  (cytosol)
   Genes: WP_006365375.1

31. Thiazole phosphate synthesis
   ATP + Dehydroglycine + 1-deoxy-D-xylulose 5-phosphate + H+ + IscS with bound sulfur + NADPH -> 4-Methyl-5-(2-phosphoethyl)-thiazole + AMP + CO2 + 2 H2O + IscS sulfur acceptor protein + NADP+ + Diphosphate  (cytosol)

32. ISC Cysteine desulfuration
   L-Cysteine + IscS sulfur acceptor protein -> L-Alanine + IscS with bound sulfur  (cytosol)
   Genes: WP_083791480.1

33. ISC [2Fe-2S] regeneration
   [2Fe-1S] desulfurated iron-sulfur cluster + IscS with bound sulfur + IscU scaffold protein -> 4 H+ + IscS sulfur acceptor protein + IscU with bound [2Fe-2S] cluster  (cytosol)

34. ISC [2Fe-2S] Transfer
   4 H+ + IscU with bound [2Fe-2S] cluster -> [2Fe-2S] iron-sulfur cluster + IscU scaffold protein  (cytosol)

35. Biotin synthase
   [2Fe-2S] iron-sulfur cluster + S-Adenosyl-L-methionine + Dethiobiotin -> [2Fe-1S] desulfurated iron-sulfur cluster + Biotin + 5'-Deoxyadenosine + H+ + L-Methionine  (cytosol)
   Genes: WP_006365747.1

36. Biotin synthase, EC 2.8.1.6
   Dethiobiotin + 2 Sulfur <-> Biotin + Hydrogen sulfide  (cytosol)

37. 5'-deoxyadenosine nuclosidase
   5'-Deoxyadenosine + H2O -> 5'-deoxyribose + Adenine  (cytosol)

38. Glutamyl-tRNA synthetase, EC 6.1.1.24
   ATP + L-Glutamate + TRNA (Glu) -> AMP + L-Glutamyl-tRNA(Glu) + Diphosphate  (cytosol)
   Genes: WP_006366249.1

39. Glutamyl-tRNA reductase, EC 1.2.1.70
   L-Glutamyl-tRNA(Glu) + H+ + NADPH -> L-Glutamate 1-semialdehyde + NADP+ + TRNA (Glu)  (cytosol)
   Genes: WP_006367197.1

40. Glutamate-1-semialdehyde aminotransferase, EC 5.4.3.8
   L-Glutamate 1-semialdehyde <-> 5-Amino-4-oxopentanoate  (cytosol)
   Genes: WP_006365711.1

41. Porphobilinogen synthase, EC 4.2.1.24
   2 5-Amino-4-oxopentanoate -> H+ + 2 H2O + Porphobilinogen  (cytosol)
   Genes: WP_006367185.1

42. Hydroxymethylbilane synthase, EC 4.3.1.8
   H2O + 4 Porphobilinogen -> Hydroxymethylbilane + 4 Ammonium  (cytosol)
   Genes: WP_006367196.1

43. Uroporphyrinogen-III synthase, EC 4.2.1.75
   Hydroxymethylbilane -> H2O + Uroporphyrinogen III  (cytosol)
   Genes: WP_006367195.1

44. Uroporphyrinogen methyltransferase, EC 2.1.1.107
   2 S-Adenosyl-L-methionine + Uroporphyrinogen III -> 2 S-Adenosyl-L-homocysteine + Dihydrosirohydrochlorin + H+  (cytosol)
   Genes: WP_006367195.1 or WP_006367312.1

45. Sirohydrochlorin dehydrogenase (NAD), EC 1.3.1.76
   Dihydrosirohydrochlorin + NAD+ -> H+ + NADH + Sirohydrochlorin  (cytosol)
   Genes: WP_006367310.1 or WP_006367312.1

46. Sirohydrochlorin ferrochelatase, EC 4.99.1.4
   Fe2+ + Sirohydrochlorin -> 3 H+ + Siroheme  (cytosol)
   Genes: WP_006367310.1 or WP_006367312.1

47. Uroporphyrinogen decarboxylase (uroporphyrinogen III), EC 4.1.1.37
   4 H+ + Uroporphyrinogen III -> 4 CO2 + Coproporphyrinogen III  (cytosol)
   Genes: WP_006365661.1

48. Coproporphyrinogen oxidase (O2 required), EC 1.3.3.3
   Coproporphyrinogen III + 2 H+ + O2 -> 2 CO2 + 2 H2O + Protoporphyrinogen IX  (cytosol)
   Genes: WP_006366594.1

49. Protoporphyrinogen oxidase (aerobic), EC 1.3.3.4
   1.5 O2 + Protoporphyrinogen IX -> 3 H2O + Protoporphyrin  (cytosol)
   Genes: WP_006366181.1 or WP_006367187.1

50. Ferrochelatase, EC 4.99.1.1
   Fe2+ + Protoporphyrin -> 2 H+ + Protoheme  (cytosol)

51. Oxygen Independent coproporphyrinogen-III oxidase, EC 1.3.99.22
   2 S-Adenosyl-L-methionine + Coproporphyrinogen III -> 2 CO2 + 2 5'-Deoxyadenosine + 2 L-Methionine + Protoporphyrinogen IX  (cytosol)
   Genes: WP_006365438.1

52. O-Phospho-4-hydroxy-L-threonine:2-oxoglutarate aminotransferase, EC 2.6.1.52
   L-Glutamate + 2-Oxo-3-hydroxy-4-phosphobutanoate <-> 2-Oxoglutarate + O-Phospho-4-hydroxy-L-threonine  (cytosol)

53. 2-succinyl-5-enolpyruvyl-6-hydroxy-3-cyclohexene-1-carboxylate synthase, EC 2.2.1.9
   2-Oxoglutarate + H+ + Isochorismate -> 2-succinyl-5-enolpyruvyl-6-hydroxy-3-cyclohexene-1-carboxylate + CO2  (cytosol)
   Genes: WP_006365371.1

54. 2-succinyl-6-hydroxy-2,4-cyclohexadiene 1-carboxylate synthase, EC 4.2.99.20
   2-succinyl-5-enolpyruvyl-6-hydroxy-3-cyclohexene-1-carboxylate -> 2-Succinyl-6-hydroxy-2,4-cyclohexadiene-1-carboxylate + Pyruvate  (cytosol)
   Genes: WP_006365374.1

55. 4-Hydroxy-L-threonine synthase, EC 4.2.3.1
   H2O + O-Phospho-4-hydroxy-L-threonine -> 4-Hydroxy-L-threonine + Phosphate  (cytosol)
   Genes: WP_006365655.1

56. 4-amino-2-methyl-5-phosphomethylpyrimidine synthetase
   5-amino-1-(5-phospho-D-ribosyl)imidazole + H2O -> 4-Amino-2-methyl-5-phosphomethylpyrimidine + 2 Formate + 4 H+  (cytosol)
   Genes: WP_040433227.1

57. Phosphomethylpyrimidine kinase, EC 2.7.4.7
   4-Amino-2-methyl-5-phosphomethylpyrimidine + ATP -> 2-Methyl-4-amino-5-hydroxymethylpyrimidine diphosphate + ADP  (cytosol)
   Genes: WP_006365878.1

58. 4-amino-2-methyl-5-phosphomethylpyrimidine synthetase
   5-amino-1-(5-phospho-D-ribosyl)imidazole + H2O + NAD+ -> 4-Amino-2-methyl-5-phosphomethylpyrimidine + 2 Formate + 3 H+ + NADH  (cytosol)
   Genes: WP_040433227.1

59. Aspartate 1-decarboxylase, EC 4.1.1.15
   L-Aspartate + H+ -> Beta-Alanine + CO2  (cytosol)
   Genes: WP_006366046.1

60. Pantothenate synthase, EC 6.3.2.1
   Beta-Alanine + ATP + (R)-Pantoate -> AMP + H+ + (R)-Pantothenate + Diphosphate  (cytosol)
   Genes: WP_006365504.1

61. Pantothenate kinase, EC 2.7.1.33
   ATP + (R)-Pantothenate -> D-4'-Phosphopantothenate + ADP + H+  (cytosol)
   Genes: WP_006367008.1

62. Phosphopantothenate-cysteine ligase, EC 6.3.2.5
   D-4'-Phosphopantothenate + CTP + L-Cysteine -> N-((R)-4-Phosphopantothenoyl)-L-cysteine + CMP + H+ + Diphosphate  (cytosol)
   Genes: WP_006366078.1

63. Phosphopantothenoylcysteine decarboxylase, EC 4.1.1.36
   N-((R)-4-Phosphopantothenoyl)-L-cysteine + H+ -> CO2 + Pantetheine 4'-phosphate  (cytosol)
   Genes: WP_006366078.1

64. Pantetheine-phosphate adenylyltransferase, EC 2.7.7.3
   ATP + H+ + Pantetheine 4'-phosphate -> Dephospho-CoA + Diphosphate  (cytosol)
   Genes: WP_006366901.1

65. Dephospho-CoA kinase, EC 2.7.1.24
   ATP + Dephospho-CoA -> ADP + CoA + H+  (cytosol)
   Genes: WP_006365849.1

66. L-aspartate oxidase, EC 1.4.3.16
   L-Aspartate + O2 -> H+ + Hydrogen peroxide + Iminoaspartate  (cytosol)
   Genes: WP_006366417.1

67. Quinolinate synthase, EC 2.5.1.72
   Dihydroxyacetone phosphate + Iminoaspartate -> 2 H2O + Phosphate + Quinolinate  (cytosol)
   Genes: WP_006366407.1

68. Nicotinate-nucleotide diphosphorylase (carboxylating), EC 2.4.2.19
   2 H+ + 5-Phospho-alpha-D-ribose 1-diphosphate + Quinolinate -> CO2 + Nicotinate D-ribonucleotide + Diphosphate  (cytosol)
   Genes: WP_006365184.1 or WP_006366297.1

69. Biotin synthase, EC 2.8.1.6
   S-Adenosyl-L-methionine + Dethiobiotin + Sulfur -> Biotin + 5'-Deoxyadenosine + H+ + L-Methionine  (cytosol)
   Genes: WP_006365747.1

70. 3,4-Dihydroxy-2-butanone-4-phosphate synthase, EC 4.1.99.12
   D-Ribulose 5-phosphate -> 3,4-dihydroxy-2-butanone 4-phosphate + Formate + H+  (cytosol)
   Genes: WP_006365451.1

71. Riboflavin synthase, EC 2.5.1.78
   4-(1-D-Ribitylamino)-5-aminouracil + 3,4-dihydroxy-2-butanone 4-phosphate -> 6,7-Dimethyl-8-(1-D-ribityl)lumazine + 2 H2O + Phosphate  (cytosol)
   Genes: WP_006365657.1 or (WP_006365657.1 and WP_006366964.1)

72. Riboflavin synthase, EC 2.5.1.9
   2 6,7-Dimethyl-8-(1-D-ribityl)lumazine -> 4-(1-D-Ribitylamino)-5-aminouracil + Riboflavin  (cytosol)
   Genes: WP_006365657.1 and WP_006366964.1

73. Riboflavin kinase, EC 2.7.1.26
   ATP + Riboflavin -> ADP + FMN + H+  (cytosol)
   Genes: WP_006366053.1

74. FMN adenylyltransferase, EC 2.7.7.2
   ATP + FMN + H+ -> FAD + Diphosphate  (cytosol)
   Genes: WP_006366053.1

75. FMN reductase, EC 1.5.1.42
   FMN + H+ + NADH -> Reduced FMN + NAD+  (cytosol)
   Genes: WP_006366534.1 or WP_040433332.1

76. 1-hydroxy-2-methyl-2-(E)-butenyl 4-diphosphate reductase (dmpp), EC 1.17.1.2
   H+ + 1-hydroxy-2-methyl-2-(E)-butenyl 4-diphosphate + NADH -> Dimethylallyl diphosphate + H2O + NAD+  (cytosol)
   Genes: WP_006366259.1 or WP_040433292.1

77. Dimethylallyltranstransferase, EC 2.5.1.1
   Dimethylallyl diphosphate + Isopentenyl diphosphate -> Geranyl diphosphate + Diphosphate  (cytosol)
   Genes: WP_006365851.1 or WP_040433199.1

78. Geranyltranstransferase, EC 2.5.1.10
   Geranyl diphosphate + Isopentenyl diphosphate -> Farnesyl diphosphate + Diphosphate  (cytosol)
   Genes: WP_006365851.1 or WP_006367125.1 or WP_040433199.1

79. Octaprenyl pyrophosphate synthase, EC 2.5.1.90
   Farnesyl diphosphate + 5 Isopentenyl diphosphate -> All-trans-Octaprenyl diphosphate + 5 Diphosphate  (cytosol)
   Genes: WP_006365851.1

80. Undecaprenyl diphosphate synthase, EC 2.5.1, 2.5.1.31, 2.5.1.
   Farnesyl diphosphate + 8 Isopentenyl diphosphate -> 8 Diphosphate + Undecaprenyl diphosphate  (cytosol)
   Genes: WP_006367386.1

81. Isopentenyl-diphosphate D-isomerase, EC 5.3.3.2
   Isopentenyl diphosphate <-> Dimethylallyl diphosphate  (cytosol)
   Genes: WP_006366041.1

82. Erythrose 4-phosphate dehydrogenase, EC 1.2.1.72
   D-Erythrose 4-phosphate + H2O + NAD+ <-> 4-Phospho-D-erythronate + 2 H+ + NADH  (cytosol)
   Genes: WP_006366176.1

83. Erythronate 4-phosphate (4per) dehydrogenase, EC 1.1.1.290
   4-Phospho-D-erythronate + NAD+ <-> H+ + NADH + 2-Oxo-3-hydroxy-4-phosphobutanoate  (cytosol)

84. GDP diphosphokinase, EC 2.7.6.5
   ATP + GDP -> AMP + H+ + Guanosine 3',5'-bis(diphosphate)  (cytosol)
   Genes: WP_006365323.1

85. Guanosine-3',5'-bis(diphosphate) 3'-diphosphatase, EC 3.1.7.2
   H2O + Guanosine 3',5'-bis(diphosphate) -> GDP + Diphosphate  (cytosol)
   Genes: WP_006365690.1

86. GTP cyclohydrolase I, EC 3.5.4.16
   GTP + H2O -> 2-Amino-4-hydroxy-6-(erythro-1,2,3-trihydroxypropyl)dihydropteridine triphosphate + Formate + H+  (cytosol)
   Genes: WP_006365496.1 or WP_006366941.1

87. Dihydroneopterin triphosphate pyrophosphatase, EC 3.6.1.67
   2-Amino-4-hydroxy-6-(erythro-1,2,3-trihydroxypropyl)dihydropteridine triphosphate + H2O -> Dihydroneopterin monophosphate + H+ + Diphosphate  (cytosol)
   Genes: WP_006365614.1 or WP_006365963.1

88. Dihydroneopterin monophosphate dephosphorylase, EC 3.6.1.-
   Dihydroneopterin monophosphate + H2O -> Dihydroneopterin + Phosphate  (cytosol)
   Genes: WP_006365614.1 or WP_006366516.1

89. Dihydroneopterin aldolase reversible, EC 4.1.2.25
   Dihydroneopterin <-> 6-hydroxymethyl dihydropterin + Glycolaldehyde  (cytosol)
   Genes: WP_006365779.1 or WP_006366298.1

90. 6-hydroxymethyl-dihydropterin pyrophosphokinase, EC 2.7.6.3
   6-hydroxymethyl dihydropterin + ATP -> 6-hydroxymethyl-dihydropterin pyrophosphate + AMP + H+  (cytosol)
   Genes: WP_006366299.1

91. GTP cyclohydrolase II (25drapp), EC 3.5.4.25
   GTP + 3 H2O -> 2,5-Diamino-6-(ribosylamino)-4-(3H)-pyrimidinone 5'-phosphate + Formate + 2 H+ + Diphosphate  (cytosol)
   Genes: WP_006365451.1

92. Diaminohydroxyphosphoribosylaminopryrimidine deaminase (25drapp), EC 3.5.4.26
   2,5-Diamino-6-(ribosylamino)-4-(3H)-pyrimidinone 5'-phosphate + H+ + H2O -> 5-Amino-6-(5'-phosphoribosylamino)uracil + Ammonium  (cytosol)
   Genes: WP_006366969.1

93. 5-amino-6-(5-phosphoribosylamino)uracil reductase, EC 1.1.1.193
   5-Amino-6-(5'-phosphoribosylamino)uracil + H+ + NADPH -> 5-Amino-6-(5'-phosphoribitylamino)uracil + NADP+  (cytosol)
   Genes: WP_006366969.1

94. Pyrimidine phosphatase, EC 3.1.3.-
   5-Amino-6-(5'-phosphoribitylamino)uracil + H2O -> 4-(1-D-Ribitylamino)-5-aminouracil + Phosphate  (cytosol)

95. GTP diphosphokinase, EC 2.7.6.5
   ATP + GTP -> AMP + Guanosine 3'-diphosphate 5'-triphosphate + H+  (cytosol)
   Genes: WP_006365323.1

96. Guanosine 3'-diphosphate 5'-triphosphate 3'-diphosphatase, EC 3.1.7.2
   Guanosine 3'-diphosphate 5'-triphosphate + H2O -> GTP + Diphosphate  (cytosol)
   Genes: WP_006365690.1

97. Hydroxymethylpyrimidine kinase (ATP), EC 2.7.1.49
   4-Amino-5-hydroxymethyl-2-methylpyrimidine + ATP -> 4-Amino-2-methyl-5-phosphomethylpyrimidine + ADP + H+  (cytosol)
   Genes: WP_006365878.1

98. Isochorismate synthase, EC 5.4.4.2
   Chorismate <-> Isochorismate  (cytosol)
   Genes: WP_006365370.1

99. Isochorismatase, EC 3.3.2.1
   H2O + Isochorismate -> 2,3-Dihydro-2,3-dihydroxybenzoate + Pyruvate  (cytosol)

100. 2,3-dihydro-2,3-dihydroxybenzoate dehydrogenase, EC 1.3.1.28
   2,3-Dihydro-2,3-dihydroxybenzoate + NAD+ <-> 2,3-Dihydroxybenzoate + H+ + NADH  (cytosol)

101. 2,3-dihydroxybenzoate adenylate synthase, EC 2.7.7.58
   2,3-Dihydroxybenzoate + ATP -> (2,3-Dihydroxybenzoyl)adenylate + Diphosphate  (cytosol)

102. Enterochelin synthase
   3 (2,3-Dihydroxybenzoyl)adenylate + 3 L-seryl-AMP -> 6 AMP + Enterochelin + 9 H+  (cytosol)

103. 1-hydroxy-2-methyl-2-(E)-butenyl 4-diphosphate reductase (ipdp), EC 1.17.1.2
   H+ + 1-hydroxy-2-methyl-2-(E)-butenyl 4-diphosphate + NADH -> H2O + Isopentenyl diphosphate + NAD+  (cytosol)
   Genes: WP_006366259.1 or WP_040433292.1

104. 3-methyl-2-oxobutanoate hydroxymethyltransferase, EC 2.1.2.11
   3-Methyl-2-oxobutanoate + H2O + 5,10-Methylenetetrahydrofolate -> 2-Dehydropantoate + 5,6,7,8-Tetrahydrofolate  (cytosol)
   Genes: WP_006366701.1

105. 2-dehydropantoate 2-reductase, EC 1.1.1.169
   2-Dehydropantoate + H+ + NADPH -> NADP+ + (R)-Pantoate  (cytosol)
   Genes: WP_006366851.1

106. NAD diphosphatase, EC 3.6.1.9
   H2O + NAD+ -> AMP + 2 H+ + NMN  (cytosol)
   Genes: WP_006366326.1

107. Nicotinamide-nucleotide adenylyltransferase, EC 2.7.7.18
   ATP + H+ + NMN -> NAD+ + Diphosphate  (cytosol)
   Genes: WP_006367036.1

108. NAD kinase, EC 2.7.1.23
   ATP + NAD+ -> ADP + H+ + NADP+  (cytosol)
   Genes: WP_006365720.1

109. NAD synthase (nh3), EC 6.3.1.5
   ATP + Deamino-NAD+ + Ammonium -> AMP + H+ + NAD+ + Diphosphate  (cytosol)
   Genes: WP_006366189.1 and WP_006366418.1

110. Nicotinamidase, EC 3.5.1.19
   H2O + Nicotinamide -> Nicotinate + Ammonium  (cytosol)

111. (L-seryl)adenylate synthase
   ATP + H+ + L-Serine <-> Diphosphate + L-seryl-AMP  (cytosol)
   Genes: WP_006366479.1

112. Tyrosine lyase, EC 4.1.99.19
   S-Adenosyl-L-methionine + NADPH + L-Tyrosine -> P-Cresol + 5'-Deoxyadenosine + Dehydroglycine + H+ + L-Methionine + NADP+  (cytosol)
   Genes: WP_040432799.1

113. Formaldehyde dehydrogenase, EC 1.1.1, 1.1.1.284
   Hydroxymethylglutathione + NAD+ <-> S-Formylglutathione + H+ + NADH  (cytosol)
   Genes: WP_006365570.1

114. S-Formylglutathione hydralase, EC 3.1.2.12
   S-Formylglutathione + H2O -> Formate + Reduced glutathione + H+  (cytosol)
   Genes: WP_006365848.1

115. Formaldehyde glutathione ligase (spontaneous), EC 4.4.1.22
   Formaldehyde + Reduced glutathione <-> Hydroxymethylglutathione  (cytosol)
   Genes: none (spontaneous)